Organism: Novosphingobium pentaromativorans US6-1. Proteins placed by automatic annotation (unreviewed entries).

Member: 7-carboxy-7-deazaguanine synthase (EC 4.3.99.3). Genes: queE (NSU_0682, G6E8L1)
  6-carboxy-5,6,7,8-tetrahydropterin + H(+) = 7-carboxy-7-carbaguanine + NH4(+) [RHEA:27974]
Member: 7-cyano-7-deazaguanine synthase (EC 6.3.4.20). Genes: queC (NSU_1944, G6EC73)
  7-carboxy-7-carbaguanine + NH4(+) + 2 ATP = 7-cyano-7-carbaguanine + 2 AMP + 2 diphosphate + 2 H(+) [RHEA:27982]

Pathway: 7-cyano-7-deazaguanine biosynthesis (purine metabolism) in Novosphingobium pentaromativorans US6-1.
